A KEGG organism pathway
Organism: Panthera leo (lion) (Eukaryotes > Animals > Mammals > Carnivora)
The steps and any description are KEGG's general ones. This genome's genes are matched to them by orthology.

[Reaction sequence 1]
1) alpha-D-Glucose => alpha-D-Glucose 6-phosphate. ATP + alpha-D-Glucose <=> ADP + alpha-D-Glucose 6-phosphate (R01786, EC 2.7.1.1, 2.7.1.2). Catalysed by hexokinase: HK1 (122201625), HKDC1 (122202493), HK2 (122216242), HK3 (122224226); glucokinase: GCK (122213436). Alternatively: alpha-D-Glucose + ADP <=> alpha-D-Glucose 6-phosphate + AMP (R09085, EC 2.7.1.147). Catalysed by ADP-dependent glucokinase: ADPGK (122221825).
2) alpha-D-Glucose 6-phosphate <=> D-Fructose 6-phosphate (R13199, EC 5.3.1.9). Catalysed by glucose-6-phosphate isomerase: GPI (122207713).
3) D-Fructose 6-phosphate => D-Fructose 1,6-bisphosphate. ATP + D-Fructose 6-phosphate <=> ADP + D-Fructose 1,6-bisphosphate (R00756, EC 2.7.1.11). Catalysed by 6-phosphofructokinase 1: PFKL (122198570), PFKP (122223808), PFKM (122224477).
4) D-Fructose 1,6-bisphosphate <=> Glycerone phosphate + D-Glyceraldehyde 3-phosphate (R01068, EC 4.1.2.13). Catalysed by fructose-bisphosphate aldolase, class I: ALDOB (122204718), ALDOC (122206163), ALDOA (122209489).
5) Glycerone phosphate <=> D-Glyceraldehyde 3-phosphate. D-Glyceraldehyde 3-phosphate <=> Glycerone phosphate (R01015, EC 5.3.1.1). Catalysed by triosephosphate isomerase (TIM): TPI1 (122224178).
6) D-Glyceraldehyde 3-phosphate <=> 3-Phospho-D-glyceroyl phosphate. D-Glyceraldehyde 3-phosphate + Orthophosphate + NAD+ <=> 3-Phospho-D-glyceroyl phosphate + NADH + H+ (R01061, EC 1.2.1.12). Catalysed by glyceraldehyde-3-phosphate dehydrogenase (phosphorylating), spermatogenic: GAPDHS (122208227).
7) 3-Phospho-D-glyceroyl phosphate <=> 3-Phospho-D-glycerate. ATP + 3-Phospho-D-glycerate <=> ADP + 3-Phospho-D-glyceroyl phosphate (R01512, EC 2.7.2.3). Catalysed by phosphoglycerate kinase: PGK2 (122220007), 122222776.
8) 3-Phospho-D-glycerate <=> 2-Phospho-D-glycerate. 2-Phospho-D-glycerate <=> 3-Phospho-D-glycerate (R01518, EC 5.4.2.11). Catalysed by 2,3-bisphosphoglycerate-dependent phosphoglycerate mutase: PGAM1 (122202346), PGAM2 (122205015); bisphosphoglycerate/phosphoglycerate mutase: BPGM (122211803).
9) 2-Phospho-D-glycerate <=> Phosphoenolpyruvate. 2-Phospho-D-glycerate <=> Phosphoenolpyruvate + H2O (R00658, EC 4.2.1.11). Catalysed by enolase 1/2/3: ENO3 (122206090), ENO2 (122224183), ENO1 (122226567); enolase 4: ENO4 (122201705).
10) Phosphoenolpyruvate => Pyruvate. ATP + Pyruvate <=> ADP + Phosphoenolpyruvate (R00200, EC 2.7.1.40). Catalysed by pyruvate kinase: PKM (122221833); pyruvate kinase isozymes R/L: PKLR (122212331).

[Reaction sequence 2]
1) Oxaloacetate => Phosphoenolpyruvate. GTP + Oxaloacetate <=> GDP + Phosphoenolpyruvate + CO2 (R00431, EC 4.1.1.32). Catalysed by phosphoenolpyruvate carboxykinase (GTP): PCK1 (122214861), PCK2 (122222371). Alternatively: ITP + Oxaloacetate <=> IDP + Phosphoenolpyruvate + CO2 (R00726, EC 4.1.1.32). Catalysed by phosphoenolpyruvate carboxykinase (GTP): PCK1, PCK2.
2) Phosphoenolpyruvate <=> 2-Phospho-D-glycerate. Reaction R00658 (ENO3, ENO2, ENO1, ENO4), as in step 9 of reaction sequence 1.
3) 2-Phospho-D-glycerate <=> 3-Phospho-D-glycerate. Reaction R01518 (PGAM1, PGAM2, BPGM), as in step 8 of reaction sequence 1.
4) 3-Phospho-D-glycerate <=> 3-Phospho-D-glyceroyl phosphate. Reaction R01512 (PGK2, 122222776), as in step 7 of reaction sequence 1.
5) 3-Phospho-D-glyceroyl phosphate <=> D-Glyceraldehyde 3-phosphate. Reaction R01061 (GAPDHS), as in step 6 of reaction sequence 1.
6) D-Glyceraldehyde 3-phosphate <=> Glycerone phosphate. Reaction R01015 (TPI1), as in step 5 of reaction sequence 1.
7) Glycerone phosphate + D-Glyceraldehyde 3-phosphate <=> D-Fructose 1,6-bisphosphate. Reaction R01068 (ALDOB, ALDOC, ALDOA), as in step 4 of reaction sequence 1.
8) D-Fructose 1,6-bisphosphate => D-Fructose 6-phosphate. D-Fructose 1,6-bisphosphate + H2O <=> D-Fructose 6-phosphate + Orthophosphate (R00762, EC 3.1.3.11). Catalysed by fructose-1,6-bisphosphatase I: FBP2 (122204921), FBP1 (122205257).

[Reaction sequence 3]
1) Pyruvate + Thiamin diphosphate => 2-(alpha-Hydroxyethyl)thiamine diphosphate. Pyruvate + Thiamin diphosphate <=> 2-(alpha-Hydroxyethyl)thiamine diphosphate + CO2 (R00014, EC 1.2.4.1). Catalysed by pyruvate dehydrogenase E1 component subunit alpha: PDHA2 (122217071); pyruvate dehydrogenase E1 component subunit beta: PDHB (122214502).
2) 2-(alpha-Hydroxyethyl)thiamine diphosphate + Enzyme N6-(lipoyl)lysine <=> [Dihydrolipoyllysine-residue acetyltransferase] S-acetyldihydrolipoyllysine + Thiamin diphosphate (R03270, EC 1.2.4.1). Catalysed by pyruvate dehydrogenase E1 component subunit alpha: PDHA2; pyruvate dehydrogenase E1 component subunit beta: PDHB.
3) [Dihydrolipoyllysine-residue acetyltransferase] S-acetyldihydrolipoyllysine <=> Acetyl-CoA + Enzyme N6-(dihydrolipoyl)lysine. Acetyl-CoA + Enzyme N6-(dihydrolipoyl)lysine <=> CoA + [Dihydrolipoyllysine-residue acetyltransferase] S-acetyldihydrolipoyllysine (R02569, EC 2.3.1.12). Catalysed by pyruvate dehydrogenase E2 component (dihydrolipoyllysine-residue acetyltransferase): DLAT (122199186).
* Alternative to steps 1-3: Pyruvate => Acetyl-CoA. Pyruvate + CoA + NAD+ <=> Acetyl-CoA + CO2 + NADH + H+ (R00209, EC 1.2.1.104). Catalysed by pyruvate dehydrogenase E1 component subunit alpha: PDHA2; pyruvate dehydrogenase E1 component subunit beta: PDHB; dihydrolipoyl dehydrogenase: DLD (122206182); pyruvate dehydrogenase E2 component (dihydrolipoyllysine-residue acetyltransferase): DLAT.
4) Enzyme N6-(dihydrolipoyl)lysine <=> Enzyme N6-(lipoyl)lysine. Enzyme N6-(dihydrolipoyl)lysine + NAD+ <=> Enzyme N6-(lipoyl)lysine + NADH + H+ (R07618, EC 1.8.1.4). Catalysed by dihydrolipoyl dehydrogenase: DLD.

[Further reactions]
* alpha-D-Glucose <=> beta-D-Glucose (R01602, EC 5.1.3.3). Catalysed by aldose 1-epimerase: GALM (122216405).
* beta-D-Glucose => beta-D-Glucose 6-phosphate. ATP + beta-D-Glucose <=> ADP + beta-D-Glucose 6-phosphate (R01600, EC 2.7.1.1, 2.7.1.2). Catalysed by hexokinase: HK1, HKDC1, HK2, HK3; glucokinase: GCK.
* beta-D-Glucose <=> beta-D-Glucose 6-phosphate. beta-D-Glucose + ADP <=> beta-D-Glucose 6-phosphate + AMP (R09086, EC 2.7.1.147). Catalysed by ADP-dependent glucokinase: ADPGK.
* alpha-D-Glucose 6-phosphate => alpha-D-Glucose. alpha-D-Glucose 6-phosphate + H2O <=> alpha-D-Glucose + Orthophosphate (R01788, EC 3.1.3.9). Catalysed by glucose-6-phosphatase: G6PC3 (122205957), G6PC1 (122206366), G6PC2 (122228509).
* alpha-D-Glucose 6-phosphate <=> beta-D-Glucose 6-phosphate (R02739, EC 5.3.1.9). Catalysed by glucose-6-phosphate isomerase: GPI.
* alpha-D-Glucose 6-phosphate <=> beta-D-Fructose 6-phosphate (R02740, EC 5.3.1.9). Catalysed by glucose-6-phosphate isomerase: GPI.
* 3-Phospho-D-glyceroyl phosphate <=> 2,3-Bisphospho-D-glycerate (R01662, EC 5.4.2.4). Catalysed by bisphosphoglycerate/phosphoglycerate mutase: BPGM.
* 2,3-Bisphospho-D-glycerate <=> 3-Phospho-D-glycerate. 2,3-Bisphospho-D-glycerate + Protein histidine <=> 3-Phospho-D-glycerate + Protein N(tau)-phospho-L-histidine (R01516, EC 5.4.2.11). Catalysed by bisphosphoglycerate/phosphoglycerate mutase: BPGM.
* 2,3-Bisphospho-D-glycerate => 2-Phospho-D-glycerate. 2,3-Bisphospho-D-glycerate + H2O <=> 2-Phospho-D-glycerate + Orthophosphate (R09532, EC 3.1.3.80). Catalysed by multiple inositol-polyphosphate phosphatase / 2,3-bisphosphoglycerate 3-phosphatase: MINPP1 (122201937).
* Acetate => Acetyl-CoA. ATP + Acetate + CoA <=> AMP + Diphosphate + Acetyl-CoA (R00235, EC 6.2.1.1). Catalysed by acetyl-CoA synthetase: ACSS2 (122215627), ACSS1 (122215886).
* Acetaldehyde <=> Acetate. Acetaldehyde + NAD+ + H2O <=> Acetate + NADH + H+ (R00710, EC 1.2.1.3). Catalysed by aldehyde dehydrogenase (NAD+): ALDH2 (122204269), ALDH1B1 (122205191), ALDH3A2 (122206227), ALDH16A1 (122207912); aldehyde dehydrogenase family 9 member A1: ALDH9A1 (122211470); aldehyde dehydrogenase family 7 member A1: ALDH7A1 (122217206).
* Acetaldehyde <=> Acetate. Acetaldehyde + NADP+ + H2O <=> Acetate + NADPH + H+ (R00711, EC 1.2.1.5). Catalysed by aldehyde dehydrogenase (NAD(P)+): ALDH3B1 (122199611), 122199735, ALDH3A1 (122206623).
* (S)-Lactate <=> Pyruvate. (S)-Lactate + NAD+ <=> Pyruvate + NADH + H+ (R00703, EC 1.1.1.27). Catalysed by L-lactate dehydrogenase: 122199973, 122210659.
* Ethanol <=> Acetaldehyde. Ethanol + NADP+ <=> Acetaldehyde + NADPH + H+ (R00746, EC 1.1.1.2). Catalysed by alcohol dehydrogenase (NADP+): AKR1A1 (122226923).
* Ethanol <=> Acetaldehyde. Ethanol + NAD+ <=> Acetaldehyde + NADH + H+ (R00754, EC 1.1.1.1). Catalysed by S-(hydroxymethyl)glutathione dehydrogenase / alcohol dehydrogenase: ADH5 (122218020); alcohol dehydrogenase 1/7: 122217062; alcohol dehydrogenase 4: ADH4 (122218457).
* D-Glucose 1-phosphate <=> alpha-D-Glucose 6-phosphate (R00959, EC 5.4.2.2). Catalysed by phosphoglucomutase: PGM1 (122227470); phosphoglucomutase / phosphopentomutase: PGM2 (122218326).

Name of this pathway: Glycolysis / Gluconeogenesis - Panthera leo (lion)
KEGG pathway plez00010
Class: Metabolism > Carbohydrate metabolism

[Modules complete in this genome]
* Glycolysis, core module involving three-carbon compounds (M00002)
* Gluconeogenesis, oxaloacetate => fructose-6P (M00003)
* Glycolysis (Embden-Meyerhof pathway), glucose => pyruvate (M00001)
* Pyruvate oxidation, pyruvate => acetyl-CoA (M00307)
